Protein lipoylation via endogenous pathway in Ceratocystis platani

Class: Protein modification. Proteins placed by automatic annotation (unreviewed entries).

Sub-pathway: protein N(6)-(lipoyl)lysine from octanoyl-[acyl-carrier-protein]
Step 1 of 2: lipoyl(octanoyl) transferase (EC 2.3.1.181). Genes: lipB (CFO_g2703, A0A0F8DG08)
  octanoyl-[ACP] + L-lysyl-[protein] = N(6)-octanoyl-L-lysyl-[protein] + holo-[ACP] + H(+) [RHEA:17665]
Step 2 of 2: lipoyl synthase (EC 2.8.1.8). Genes: CFO_g539 (A0A0F8B862)
  [[Fe-S] cluster scaffold protein carrying a second [4Fe-4S](2+) cluster] + N(6)-octanoyl-L-lysyl-[protein] + 2 oxidized [2Fe-2S]-[ferredoxin] + 2 S-adenosyl-L-methionine + 4 H(+) = [[Fe-S] cluster scaffold protein] + N(6)-[(R)-dihydrolipoyl]-L-lysyl-[protein] + 4 Fe(3+) + 2 hydrogen sulfide + 2 5'-deoxyadenosine + 2 L-methionine + 2 reduced [2Fe-2S]-[ferredoxin] [RHEA:16585]
